Organism: Pisum sativum
Source: MapMan bin assignment (PLAZA 5.0)

Genes assigned to this bin (4):
Psat2g114960, Psat4g054440, Psat1g191480, Psat4g129120

MapMan bin: Protein modification > glycosylation > O-linked glycosylation > hydroxyproline O-linked glycosylation > hydroxyproline-O-galactosyltransferase (GALT)
Identifier: 18.1.2.1.5
Parent bin: Protein modification > glycosylation > O-linked glycosylation > hydroxyproline O-linked glycosylation
